Organism: Gallibacterium genomosp. 3. Proteins placed by automatic annotation (unreviewed entries).

Sub-pathway: 2-hydroxy-3-oxobutyl phosphate from D-ribulose 5-phosphate
Step 1 of 1: 3,4-dihydroxy-2-butanone-4-phosphate synthase (EC 4.1.99.12). Genes: ribB (QV01_03860, A0A1A7NT09)
  D-ribulose 5-phosphate = (2S)-2-hydroxy-3-oxobutyl phosphate + formate + H(+) [RHEA:18457]

Sub-pathway: 5-amino-6-(D-ribitylamino)uracil from GTP
Step 1 of 4: GTP cyclohydrolase II (EC 3.5.4.25). Genes: ribA (QV01_02545, A0A1A7NUI9)
  GTP + 4 H2O = 2,5-diamino-6-hydroxy-4-(5-phosphoribosylamino)-pyrimidine + formate + 2 phosphate + 3 H(+) [RHEA:23704]
Step 2 of 4: diaminohydroxyphosphoribosylaminopyrimidine deaminase (EC 3.5.4.26); 5-amino-6-(5-phosphoribosylamino)uracil reductase (EC 1.1.1.193). Genes: ribD (QV01_08250, A0A1A7NM47)
  2,5-diamino-6-hydroxy-4-(5-phosphoribosylamino)-pyrimidine + H2O + H(+) = 5-amino-6-(5-phospho-D-ribosylamino)uracil + NH4(+) [RHEA:21868]
  5-amino-6-(5-phospho-D-ribitylamino)uracil + NADP(+) = 5-amino-6-(5-phospho-D-ribosylamino)uracil + NADPH + H(+) [RHEA:17845]

Sub-pathway: riboflavin from 2-hydroxy-3-oxobutyl phosphate and 5-amino-6-(D-ribitylamino)uracil
Step 1 of 2: 6,7-dimethyl-8-ribityllumazine synthase (EC 2.5.1.78). Genes: ribH (QV01_00815, A0A1A7QDG2)
  (2S)-2-hydroxy-3-oxobutyl phosphate + 5-amino-6-(D-ribitylamino)uracil = 6,7-dimethyl-8-(1-D-ribityl)lumazine + phosphate + 2 H2O + H(+) [RHEA:26152]

Pathway: riboflavin biosynthesis (cofactor biosynthesis) in Gallibacterium genomosp. 3.
